Organism: Modestobacter caceresii. Proteins placed by automatic annotation (unreviewed entries).

Sub-pathway: carbamoyl phosphate from L-arginine
Step 1 of 2: arginine deiminase (EC 3.5.3.6). Genes: arcA (IN07_20645, A0A098Y3F7)
  L-arginine + H2O = L-citrulline + NH4(+) [RHEA:19597]

Pathway: L-arginine degradation via ADI pathway (amino-acid degradation) in Modestobacter caceresii.
